Lyases: carbon-sulfur lyases (EC 4.4) in the metabolic network maranas_iVS941_09292015 of Methanosarcina acetivorans (strain ATCC 35395 / DSM 2834 / JCM 12185 / C2A)

- cytochrome c apocytochrome-c-lyase (R02480): heme b + Apocytochrome c <=> Cytochrome c [cytoplasm]. Genes: MA1389. EC 4.4.1.17
